Platelet-mediated interactions with vascular and circulating cells
Pan troglodytes pathway, WikiPathways WP4462
This pathway was inferred from Homo sapiens pathway WP4462.gpml (WP4462_r139061) with a 95.0% conversion rate.
Classified as: endothelial cell; thrombosis; professional antigen presenting cell; dendritic cell; neutrophil; eosinophil; leukocyte; monocyte; platelet; T cell; natural killer cell; hemostasis pathway; B cell

This pathway describes platelet-mediated interactions with vascular or circulating cells. It is adapted from figure 2 in Koupenova et al, in collaboration with Dr. Milka Koupenova. 

Platelets interact with endothelial and immune cells in the circulation, and control the response to microbes, inflammatory stimuli, and vessel damage. 
Through their TLRs or inflammatory signals, platelets can change their surface expression and release their granule content and in that way interact with different immune cells.
Platelets form heterotypic aggregates with other immune cells and initiate innate immune responses in the presence of TLR agonists and viruses (encephalomyocarditis virus, coxsackievirus B, dengue, flu and HIV). 
Platelets can also interact with dendritic cells through P-selectin, and activate them to become antigen-presenting through their CD154. 
Platelets engage the adaptive immune response by releasing their granule content which leads to IgG production and control of T-cell function. 
Similarly, platelets are able to activate the endothelium, make it more permeable, and mediate leukocyte trafficking to the inflamed endothelium. 

Description is adapted from Koupenova et al.

Steps of the pathway (the order is not curated; it follows the arrows of the diagram):
1. Inflammatory signals Infection -> (TLR2, TLR4) (dashed line)
2. SELPLG <-> cell (also taking part, side not shown in the drawing: Formation of heterotypic aggregates (HAGs))
3. cell -> (PF4, Serotonin, CCL5, TGFB1, TGFB2, TGFB3)
4. cell + Dengue, flu, CMV -> IL1B (promoted by TLR4)
5. IL1B -> Increased endothelial permeability
6. SELPLG <-> SELP (also taking part, side not shown in the drawing: Formation of heterotypic aggregates (HAGs))
7. cell -> (IL1B, CCL2)
8. (IL1B, CCL2) -> Recruitment of leukocytes
9. cell => DCs become antigen presenting cells
10. CD40LG <-> CD40
11. SELPLG <-> SELP
12. CD40 drives transcription or translation of (SELE, VCAM1, ICAM1)
13. CD40 <-> CD40LG
14. (SELE, VCAM1, ICAM1) -> Recruitment of leukocytes

Also drawn, without a connecting line: TLR7

Gene products (17): SELE, SELP, TLR2, IL1B, CD40, TLR4, TLR7, VCAM1, ICAM1, PF4, CCL5, TGFB1, CD40LG, SELPLG, CCL2, TGFB2, TGFB3

Small molecules: Serotonin

Diagram labels: Neutrophil; Eosinophil; Monocyte; Dendritic cell; Endothelial cell; Platelet; NK cell; T cell; Granule content release; B cell
References:
- Koupenova M et al. (2018) Circulating Platelets as Mediators of Immunity, Inflammation, and Thrombosis. Circ Res. PMID 29348254